Protoporphyrin-IX biosynthesis in Chloebia gouldiae

Class: Porphyrin-containing compound metabolism. Proteins placed by automatic annotation (unreviewed entries).

Sub-pathway: 5-aminolevulinate from glycine
Step 1 of 1: 5-aminolevulinate synthase (EC 2.3.1.37). Genes: DV515_00009650 (A0A3L8SBA2)
  succinyl-CoA + glycine + H(+) = 5-aminolevulinate + CO2 + CoA [RHEA:12921]

Sub-pathway: coproporphyrinogen-III from 5-aminolevulinate
Step 1 of 4: porphobilinogen synthase (EC 4.2.1.24). Genes: DV515_00008942 (A0A3L8SDJ6)
  2 5-aminolevulinate = porphobilinogen + 2 H2O + H(+) [RHEA:24064]
Step 2 of 4: hydroxymethylbilane synthase (EC 2.5.1.61). Genes: DV515_00013405 (A0A3L8S2G3)
  4 porphobilinogen + H2O = hydroxymethylbilane + 4 NH4(+) [RHEA:13185]
Step 4 of 4: uroporphyrinogen decarboxylase (EC 4.1.1.37). Genes: DV515_00004805 (A0A3L8SPP0)
  uroporphyrinogen III + 4 H(+) = coproporphyrinogen III + 4 CO2 [RHEA:19865]
  uroporphyrinogen I + 4 H(+) = coproporphyrinogen I + 4 CO2 [RHEA:31239]

Sub-pathway: protoporphyrinogen-IX from coproporphyrinogen-III (O2 route)
Step 1 of 1: coproporphyrinogen oxidase (EC 1.3.3.3). Genes: DV515_00010224 (A0A3L8SAJ7)
  coproporphyrinogen III + O2 + 2 H(+) = protoporphyrinogen IX + 2 CO2 + 2 H2O [RHEA:18257]

Not placed at a step:
Other members. Genes: DV515_00007467 (A0A3L8SJ28)
